Organism: Streptomyces buecherae. Proteins placed by automatic annotation (unreviewed entries).

Sub-pathway: carbamoyl phosphate from L-arginine
Step 1 of 2: arginine deiminase (EC 3.5.3.6). Genes: arcA (HUT08_02580, A0A7H8N2J8), arcA (HUT08_28725, A0A7H8NEI0)
  L-arginine + H2O = L-citrulline + NH4(+) [RHEA:19597]

Pathway: L-arginine degradation via ADI pathway (amino-acid degradation) in Streptomyces buecherae.
